glucosinolate biosynthesis from trihomomethionine

Organism: Zea mays Ky21
Source: MaizeGDB_E2P2_Ky21 E2P2 pathway table (computationally predicted pathway/genome database)

Identifier: PWYQT-4472
Pathway class: Glucosinolate Biosynthesis
Linked pathways: 7-(methylsulfanyl)-2-oxoheptanoate -> aliphatic glucosinolate biosynthesis, side chain elongation cycle
Evidence in the reference record: experimental
References: PMID 19483696, 20303821, 18799661

Summary (from the reference record of this pathway):
Glucosinolates are nitrogen and sulfur containing secondary metabolites found mainly in the order Capparales, which includes crop plants such as oilseed rape, and the model plant Arabidopsis of the Brassicaceae family. Glucosinolates play an important role in plant defense. They also give the typical sharp taste and odor to many members of the Brassicaceae family such as mustard. Glucosinolates are derived from amino acids including methionine, phenylalanine and tyrosine, or tryptophan and are grouped into aliphatic, aromatic, and indolic glucosinolates, respectively. Most of our knowledge on glucosinolate metabolism came from studies in Arabidopsis. Arabidopsis accumulates over 30 different glucosinolates, of which the majority are aliphatic glucosinolates derived from chain elongated methionine (range from homomethionine to hexahomomethionine) (compare aliphatic glucosinolate biosynthesis, side chain elongation cycle). The profile of these glucosinolates varies a lot among Arabidopsis ecotypes, a result of allelic variation of the genes involved in glucosinolate biosynthesis. The conversion of aldoxime to thiohydroximate in glucosinolate biosynthesis involves the incorporation of reduced sulfur. Cysteine was previously suggested to be the sulfur-donor. Recent evidence indicates, however, glutathione is more likely to be the sulfur-donating molecule [PMID 19483696].

Steps:
1. L-trihomomethionine + 2 dioxygen + 2 reduced [NADPH-hemoprotein reductase] => 3 H2O + CO2 + 2 oxidized [NADPH-hemoprotein reductase] + (E)-6-(methylthio)hexanaldoxime (EC 1.14.14; RXNQT-4310)
   no enzyme is linked to this step in the database
2. (E)-6-(methylthio)hexanaldoxime + dioxygen + a reduced [NADPH-hemoprotein reductase] => 1-aci-nitro-6-(methylsulfanyl)hexane + H2O + an oxidized [NADPH-hemoprotein reductase] (RXN-11416)
   no enzyme is linked to this step in the database
3. 1-aci-nitro-6-(methylsulfanyl)hexane + glutathione => (E)-1-(glutathion-S-yl)-N-hydroxy-ω-(methylsulfanyl)hexan-1-imine + H2O (RXN-11424; spontaneous)
4. (E)-1-(glutathion-S-yl)-N-hydroxy-ω-(methylsulfanyl)hexan-1-imine + H2O => (E)-1-(L-cysteinylglycin-S-yl)-N-hydroxy-ω-(methylsulfanyl)hexan-1-imine + L-glutamate (EC 3.4.19.16; RXN-11432)
   enzyme: glucosinolate gamma-glutamyl hydrolase, encoded by Zm00031ab010160, Zm00031ab055520, Zm00031ab103710, Zm00031ab211160, Zm00031ab215050, Zm00031ab226140
5. (E)-1-(L-cysteinylglycin-S-yl)-N-hydroxy-ω-(methylsulfanyl)hexan-1-imine + H2O => 6-(methylthio)hexyl-thiohydroximate + L-seryl-glycine (EC 4.4.1; RXN-11440)
   no enzyme is linked to this step in the database
6. UDP-α-D-glucose + 6-(methylthio)hexyl-thiohydroximate => H+ + 5-(methylthio)pentyldesulfoglucosinolate + UDP (EC 2.4.1.195; RXNQT-4325)
   no enzyme is linked to this step in the database
7. 5-(methylthio)pentyldesulfoglucosinolate + 3'-phosphoadenylyl-sulfate => adenosine 3',5'-bisphosphate + H+ + 5-(methylthio)pentyl-glucosinolate (EC 2.8.2; RXNQT-4330)
   enzyme: enzyme, encoded by Zm00031ab055260
8. 5-(methylthio)pentyl-glucosinolate + dioxygen + NADPH + H+ => 5-(methylsulfinyl)pentyl-glucosinolate + H2O + NADP+ (EC 1.14.13.237; RXNQT-4335)
   enzyme: aliphatic glucosinolate S-oxygenase, encoded by Zm00031ab000530, Zm00031ab023690, Zm00031ab310240, Zm00031ab310250
9. 5-(methylsulfinyl)pentyl-glucosinolate + dioxygen => 4-pentenylglucosinolate + methanesulfonate + H+ (EC 1.14.11; RXNQT-4344)
   no enzyme is linked to this step in the database

Genes (11): Zm00031ab010160, Zm00031ab055520, Zm00031ab103710, Zm00031ab211160, Zm00031ab215050, Zm00031ab226140, Zm00031ab055260, Zm00031ab000530, Zm00031ab023690, Zm00031ab310240, Zm00031ab310250
